Organism: Citrus clementina
Source: MapMan bin assignment (PLAZA 5.0)

Genes assigned to this bin (1):
- LOC18035478 (DNA-directed RNA polymerases II, IV and V subunit 3)

MapMan bin: RNA biosynthesis > DNA-dependent RNA polymerase (Pol) complexes > Pol I-V shared regulatory components > subunit 3
Identifier: 15.1.6.1
Parent bin: RNA biosynthesis > DNA-dependent RNA polymerase (Pol) complexes > Pol I-V shared regulatory components
